Organism: Campylobacter hominis ATCC BAA-381. Proteins placed by automatic annotation (unreviewed entries).

Sub-pathway: N(2)-acetyl-L-ornithine from L-glutamate
Step 1 of 4: amino-acid N-acetyltransferase (EC 2.3.1.1); glutamate N-acetyltransferase (EC 2.3.1.35). Genes: argJ (CHAB381_0772, A7I1F5)
  L-glutamate + acetyl-CoA = N-acetyl-L-glutamate + CoA + H(+) [RHEA:24292]
  N(2)-acetyl-L-ornithine + L-glutamate = N-acetyl-L-glutamate + L-ornithine [RHEA:15349]

Sub-pathway: carbamoyl phosphate from bicarbonate
Step 1 of 1: carbamoyl-phosphate synthase (glutamine-hydrolyzing) (EC 6.3.5.5). Genes: carA (CHAB381_1365, A7I323)
  hydrogencarbonate + L-glutamine + 2 ATP + H2O = carbamoyl phosphate + L-glutamate + 2 ADP + phosphate + 2 H(+) [RHEA:18633]
  L-glutamine + H2O = L-glutamate + NH4(+) [RHEA:15889]
Step 1 of 1: carbamoyl-phosphate synthase (glutamine-hydrolyzing) (EC 6.3.5.5); carbamoyl-phosphate synthase (ammonia) (EC 6.3.4.16). Genes: carB (CHAB381_1350, A7I308)
  hydrogencarbonate + L-glutamine + 2 ATP + H2O = carbamoyl phosphate + L-glutamate + 2 ADP + phosphate + 2 H(+) [RHEA:18633]
  hydrogencarbonate + NH4(+) + 2 ATP = carbamoyl phosphate + 2 ADP + phosphate + 2 H(+) [RHEA:18029]

Pathway: L-arginine biosynthesis (amino-acid biosynthesis) in Campylobacter hominis ATCC BAA-381.
